A KEGG organism pathway
Organism: Methylosinus trichosporium (Prokaryotes > Bacteria > Alphaproteobacteria > Methylosinus)
Derived from the reference map by orthology, which does not show that the pathway is active here.

[Reaction sequence 1]
(1) UDP-glucose => UDP-glucuronate. UDP-glucose + H2O + 2 NAD+ <=> UDP-glucuronate + 2 NADH + 2 H+ (R00286, EC 1.1.1.22). Catalysed by UDPglucose 6-dehydrogenase: CQW49_11720.
(2) UDP-glucuronate <=> UDP-D-galacturonate (R01385, EC 5.1.3.6). Catalysed by UDP-glucuronate 4-epimerase: CQW49_09690.

[Further reactions]
- L-Galactose => L-Galactono-1,4-lactone. L-Galactose + NAD+ <=> L-Galactono-1,4-lactone + NADH + H+ (R07675, EC 1.1.1.122). Catalysed by D-threo-aldose 1-dehydrogenase: CQW49_18340.

[Compounds on the reference map, across all species]
Pyruvate; 2-Oxoglutarate; UDP-glucose; Ascorbate; GDP-mannose; myo-Inositol; UDP-glucuronate; D-Glucuronate; D-Arabinose; D-Xylulose 5-phosphate; L-Arabinose; D-Galacturonate; 2,5-Dioxopentanoate; L-Arabinonate; D-Tagaturonate; UDP-D-galacturonate; 3-Dehydro-L-gulonate; D-Arabinono-1,4-lactone; 5-Dehydro-4-deoxy-D-glucarate; 2-Dehydro-3-deoxy-L-arabinonate; L-Gulonate; D-Glucarate; D-Arabinonate; D-Galactarate; L-Gulono-1,4-lactone; Monodehydroascorbate; L-Ribulose 5-phosphate; L-Arabinono-1,4-lactone; L-Galactono-1,4-lactone; 2-Hydroxy-3-oxopropanoate; Threonate; L-Galactose; GDP-L-galactose; D-Glucuronolactone; beta-D-Glucuronoside; 3-Dehydro-L-threonate; L-xylo-Hexulonolactone; L-Xylulose 5-phosphate; 2-Dehydro-3-deoxy-D-xylonate; 2-Dehydro-3-deoxy-D-glucarate; 1-Phospho-alpha-D-galacturonate; (4R,5S)-4,5,6-Trihydroxy-2,3-dioxohexanoate; D-Glucuronate 1-phosphate; L-Xylonate; L-Lyxonate; Dehydroascorbate; Dehydro-D-arabinono-1,4-lactone; 3-Dehydro-L-gulonate 6-phosphate; L-Gulose; L-Gulose 1-phosphate; GDP-L-gulose; beta-L-Galactose 1-phosphate; L-Galactonate; L-Ascorbate 6-phosphate; D-Galactaro-1,5-lactone; D-Galactaro-1,4-lactone; L-Galactono-1,5-lactone

This pathway is Ascorbate and aldarate metabolism - Methylosinus trichosporium.
KEGG pathway mtw00053
Class: Metabolism > Carbohydrate metabolism

[Modules complete in this genome]
- UDP-GlcA/GalA biosynthesis, UDP-Glc => UDP-GlcA => UDP-GalA (M00999)

[Related pathways]
- Citrate cycle (TCA cycle); Pentose and glucuronate interconversions; Fructose and mannose metabolism; Amino sugar and nucleotide sugar metabolism; Glyoxylate and dicarboxylate metabolism
